Trehalose biosynthesis in Macellibacteroides fermentans

Class: Glycan biosynthesis. Proteins placed by automatic annotation (unreviewed entries).

Member: trehalose-phosphatase (EC 3.1.3.12). Genes: F5613_001911 (A0A8E2A2W3)
  alpha,alpha-trehalose 6-phosphate + H2O = alpha,alpha-trehalose + phosphate [RHEA:23420]
